A KEGG organism pathway
Organism: Hymenobacter cellulosilyticus (Prokaryotes > Bacteria > Bacteroidota > Hymenobacter)
Genes are placed on KEGG's reference pathway by orthology. The organism may not use every step.

## Reaction sequence 1 (genes listed for only part of it)
1) D-Glyceraldehyde 3-phosphate + Pyruvate <=> 1-Deoxy-D-xylulose 5-phosphate. Reaction R05636. No gene is listed for this step.
2) 1-Deoxy-D-xylulose 5-phosphate => 2-C-Methyl-D-erythritol 4-phosphate. 2-C-Methyl-D-erythritol 4-phosphate + NADP+ <=> 1-Deoxy-D-xylulose 5-phosphate + NADPH + H+ (R05688, EC 1.1.1.267). Catalysed by 1-deoxy-D-xylulose-5-phosphate reductoisomerase: MUN79_26580.
3) 2-C-Methyl-D-erythritol 4-phosphate => 4-(Cytidine 5'-diphospho)-2-C-methyl-D-erythritol. 2-C-Methyl-D-erythritol 4-phosphate + CTP <=> 4-(Cytidine 5'-diphospho)-2-C-methyl-D-erythritol + Diphosphate (R05633, EC 2.7.7.60). Catalysed by 2-C-methyl-D-erythritol 4-phosphate cytidylyltransferase: MUN79_06290.
4) 4-(Cytidine 5'-diphospho)-2-C-methyl-D-erythritol => 2-Phospho-4-(cytidine 5'-diphospho)-2-C-methyl-D-erythritol. 4-(Cytidine 5'-diphospho)-2-C-methyl-D-erythritol + ATP <=> 2-Phospho-4-(cytidine 5'-diphospho)-2-C-methyl-D-erythritol + ADP (R05634, EC 2.7.1.148). Catalysed by 4-diphosphocytidyl-2-C-methyl-D-erythritol kinase: ispE (MUN79_10915).
5) 2-Phospho-4-(cytidine 5'-diphospho)-2-C-methyl-D-erythritol => 2-C-Methyl-D-erythritol 2,4-cyclodiphosphate. 2-Phospho-4-(cytidine 5'-diphospho)-2-C-methyl-D-erythritol <=> 2-C-Methyl-D-erythritol 2,4-cyclodiphosphate + CMP (R05637, EC 4.6.1.12). Catalysed by 2-C-methyl-D-erythritol 2,4-cyclodiphosphate synthase: ispF (MUN79_07360).
6) 2-C-Methyl-D-erythritol 2,4-cyclodiphosphate => 1-Hydroxy-2-methyl-2-butenyl 4-diphosphate. 2-C-Methyl-D-erythritol 2,4-cyclodiphosphate + 2 Reduced ferredoxin <=> 1-Hydroxy-2-methyl-2-butenyl 4-diphosphate + H2O + 2 Oxidized ferredoxin (R08689, EC 1.17.7.1). Catalysed by (E)-4-hydroxy-3-methylbut-2-enyl-diphosphate synthase: ispG (MUN79_20850). Alternatively: 1-Hydroxy-2-methyl-2-butenyl 4-diphosphate + H2O + Oxidized flavodoxin <=> 2-C-Methyl-D-erythritol 2,4-cyclodiphosphate + Reduced flavodoxin (R10859, EC 1.17.7.3). Catalysed by (E)-4-hydroxy-3-methylbut-2-enyl-diphosphate synthase: ispG.
7) 1-Hydroxy-2-methyl-2-butenyl 4-diphosphate => Isopentenyl diphosphate. 1-Hydroxy-2-methyl-2-butenyl 4-diphosphate + 2 Reduced ferredoxin + 2 H+ <=> Isopentenyl diphosphate + 2 Oxidized ferredoxin + H2O (R05884, EC 1.17.7.4). Catalysed by 4-hydroxy-3-methylbut-2-en-1-yl diphosphate reductase: MUN79_02865, MUN79_10230, MUN79_13250.
8) Isopentenyl diphosphate <=> Dimethylallyl diphosphate. Reaction R01123. No gene is listed for this step.

## Reaction sequence 2
1) Dimethylallyl diphosphate + Isopentenyl diphosphate => Geranyl diphosphate. Dimethylallyl diphosphate + Isopentenyl diphosphate <=> Diphosphate + Geranyl diphosphate (R01658, EC 2.5.1.1). Catalysed by geranylgeranyl diphosphate synthase, type II: MUN79_05310.
2) Geranyl diphosphate + Isopentenyl diphosphate => trans,trans-Farnesyl diphosphate. Geranyl diphosphate + Isopentenyl diphosphate <=> Diphosphate + trans,trans-Farnesyl diphosphate (R02003, EC 2.5.1.10). Catalysed by geranylgeranyl diphosphate synthase, type II: MUN79_05310.
3) trans,trans-Farnesyl diphosphate + Isopentenyl diphosphate => Geranylgeranyl diphosphate. trans,trans-Farnesyl diphosphate + Isopentenyl diphosphate <=> Diphosphate + Geranylgeranyl diphosphate (R02061, EC 2.5.1.29). Catalysed by geranylgeranyl diphosphate synthase, type II: MUN79_05310.

## Further reactions
Acetyl-CoA <=> Acetoacetyl-CoA. 2 Acetyl-CoA <=> CoA + Acetoacetyl-CoA (R00238, EC 2.3.1.9). Catalysed by acetyl-CoA C-acetyltransferase: MUN79_17270.
(S)-3-Hydroxy-3-methylglutaryl-CoA => (R)-Mevalonate. (R)-Mevalonate + CoA + 2 NADP+ <=> (S)-3-Hydroxy-3-methylglutaryl-CoA + 2 NADPH + 2 H+ (R02082, EC 1.1.1.34). Catalysed by hydroxymethylglutaryl-CoA reductase (NADPH): MUN79_03380.
1-Hydroxy-2-methyl-2-butenyl 4-diphosphate => Dimethylallyl diphosphate. Dimethylallyl diphosphate + 2 Oxidized ferredoxin + H2O <=> 1-Hydroxy-2-methyl-2-butenyl 4-diphosphate + 2 Reduced ferredoxin + 2 H+ (R08210, EC 1.17.7.4). Catalysed by 4-hydroxy-3-methylbut-2-en-1-yl diphosphate reductase: MUN79_02865, MUN79_10230, MUN79_13250.
trans,trans-Farnesyl diphosphate => di-trans,poly-cis-Undecaprenyl diphosphate. trans,trans-Farnesyl diphosphate + 8 Isopentenyl diphosphate <=> di-trans,poly-cis-Undecaprenyl diphosphate + 8 Diphosphate (R06447, EC 2.5.1.31). Catalysed by undecaprenyl diphosphate synthase: MUN79_07635.
trans,trans-Farnesyl diphosphate => all-trans-Octaprenyl diphosphate. trans,trans-Farnesyl diphosphate + 5 Isopentenyl diphosphate <=> all-trans-Octaprenyl diphosphate + 5 Diphosphate (R09248, EC 2.5.1.90). Catalysed by octaprenyl-diphosphate synthase: MUN79_13450.

## Compounds on the reference map, across all species
Pyruvate; Acetyl-CoA; D-Glyceraldehyde 3-phosphate; Isopentenyl diphosphate; Dimethylallyl diphosphate; Acetoacetyl-CoA; Geranyl diphosphate; Geranylgeranyl diphosphate; (S)-3-Hydroxy-3-methylglutaryl-CoA; (R)-Mevalonate; trans,trans-Farnesyl diphosphate; (R)-5-Phosphomevalonate; (2E,6E)-Farnesol; (R)-5-Diphosphomevalonate; all-trans-Hexaprenyl diphosphate; cis-1,4-Polyisoprene; 2-trans,6-trans-Farnesal; all-trans-Nonaprenyl diphosphate; all-trans-Octaprenyl diphosphate; all-trans-Heptaprenyl diphosphate; Protein C-terminal S-farnesyl-L-cysteine; di-trans,poly-cis-Undecaprenyl diphosphate; Protein C-terminal S-farnesyl-L-cysteine methyl ester; Phytyl diphosphate; ditrans,polycis-Polyprenyl diphosphate; Polyprenol; 2-C-Methyl-D-erythritol 4-phosphate; 4-(Cytidine 5'-diphospho)-2-C-methyl-D-erythritol; 2-Phospho-4-(cytidine 5'-diphospho)-2-C-methyl-D-erythritol; 1-Deoxy-D-xylulose 5-phosphate; 2-C-Methyl-D-erythritol 2,4-cyclodiphosphate; 1-Hydroxy-2-methyl-2-butenyl 4-diphosphate; Isoprene; 2-cis,6-trans-Farnesyl diphosphate; all-trans-Decaprenyl diphosphate; trans,octacis-Decaprenyl diphosphate; Farnesylcysteine; 2-cis,6-cis-Farnesyl diphosphate; tritrans,heptacis-Undecaprenyl diphosphate; trans,polycis-Polyprenyl diphosphate; S-Farnesyl protein; trans,trans-Farnesyl phosphate; Isopentenyl phosphate; (R)-Mevalonate 3-phosphate; (R)-Mevalonate 3,5-bisphosphate; trans-Anhydromevalonate 5-phosphate

This pathway is Terpenoid backbone biosynthesis - Hymenobacter cellulosilyticus.
KEGG pathway hcu00900
Class: Metabolism > Metabolism of terpenoids and polyketides

Terpenoids, also known as isoprenoids, are a large class of natural products consisting of isoprene (C5) units. There are two biosynthetic pathways, the mevalonate pathway and the non-mevalonate pathway or the MEP/DOXP pathway, for the terpenoid building blocks: isopentenyl diphosphate (IPP) and dimethylallyl diphosphate (DMAPP). The action of prenyltransferases then generates higher-order building blocks: geranyl diphosphate (GPP), farsenyl diphosphate (FPP), and geranylgeranyl diphosphate (GGPP), which are the precursors of monoterpenoids (C10), sesquiterpenoids (C15), and diterpenoids (C20), respectively. Condensation of these building blocks gives rise to the precursors of sterols (C30) and carotenoids (C40). The MEP/DOXP pathway is absent in higher animals and fungi, but in green plants the MEP/DOXP and mevalonate pathways co-exist in separate cellular compartments. The MEP/DOXP pathway, operating in the plastids, is responsible for the formation of essential oil monoterpenes and linalyl acetate, some sesquiterpenes, diterpenes, and carotenoids and phytol. The mevalonate pathway, operating in the cytosol, gives rise to triterpenes, sterols, and most sesquiterpenes.

## Related pathways
Glycolysis / Gluconeogenesis; Ubiquinone and other terpenoid-quinone biosynthesis; Cysteine and methionine metabolism; Carotenoid biosynthesis
